Organism: Cedecea neteri. Proteins placed by automatic annotation (unreviewed entries).

Sub-pathway: (4-hydroxyphenyl)pyruvate from prephenate (NAD(+) route)
Step 1 of 1: prephenate dehydrogenase (EC 1.3.1.12); chorismate mutase (EC 5.4.99.5). Genes: tyrA (JT31_17260, A0A089Q769)
  prephenate + NAD(+) = 3-(4-hydroxyphenyl)pyruvate + CO2 + NADH [RHEA:13869]
  chorismate = prephenate [RHEA:13897]

Pathway: L-tyrosine biosynthesis (amino-acid biosynthesis) in Cedecea neteri.
